KBase model GCF_000404225.1: genome-scale metabolic model of Candidatus Methanomassiliicoccus intestinalis Issoire-Mx1

The model has 733 reactions, 795 metabolites and 289 genes. Metabolites by compartment: cytosol 754, extracellular space 41.
The model file names no subsystems; reactions are grouped by the subsystem or pathway that their identifiers have in BiGG, VMH, KEGG or MetaCyc, so a group may be only a fragment of its pathway.

Subsystems (reactions, genes):
- Reactions with no subsystem: 151, 56
- Glycerophospholipid metabolism: 61, 3
- Exchange and demand reactions: 42, 0
- Porphyrin and chlorophyll metabolism: 29, 15
- Purine metabolism: 28, 22
- Pyrimidine metabolism: 25, 16
- Transport: 19, 14
- Arginine and proline metabolism: 18, 13
- Lipopolysaccharide biosynthesis: 18, 0
- Phenylalanine, tyrosine and tryptophan biosynthesis: 14, 5
- Fatty acid biosynthesis: 14, 2
- Cysteine and methionine metabolism: 12, 12
- Pantothenate and CoA biosynthesis: 12, 6
- Glycine, serine and threonine metabolism: 12, 9
- Transport, Inner Membrane: 12, 10
- Histidine metabolism: 11, 9
- Glycolysis / Gluconeogenesis: 11, 11
- Ubiquinone and other terpenoid-quinone biosynthesis: 11, 4
- Folate biosynthesis: 10, 3
- Nicotinate and nicotinamide metabolism: 10, 8
- Lipopolysaccharide Biosynthesis / Recycling: 10, 0
- Riboflavin metabolism: 9, 4
- Alanine, aspartate and glutamate metabolism: 9, 10
- Terpenoid backbone biosynthesis: 9, 3
- Valine, leucine and isoleucine biosynthesis: 8, 6
- Nitrogen metabolism: 7, 1
- Alternate Carbon Metabolism: 6, 4
- Thiamine metabolism: 6, 4
- One carbon pool by folate: 6, 3
- Fatty acid elongation: 6, 2
- Inorganic Ion Transport and Metabolism: 6, 7
- Lysine biosynthesis: 6, 2
- Amino sugar and nucleotide sugar metabolism: 6, 4
- Pentose phosphate pathway: 6, 7
- Citrate cycle (TCA cycle): 6, 5
- Methane metabolism: 5, 6
- Peptidoglycan biosynthesis: 5, 1
- Cofactor and Prosthetic Group Biosynthesis: 5, 3
- Fatty Acid Degradation: 4, 2
- Glyoxylate and dicarboxylate metabolism: 4, 6
- Streptomycin biosynthesis: 4, 1
- Valine, leucine and isoleucine degradation: 4, 3
- Pyruvate metabolism: 4, 3
- Oxidative Phosphorylation: 3, 1
- Propanoate metabolism: 3, 1
- beta-Alanine metabolism: 3, 2
- D-Glutamine and D-glutamate metabolism: 3, 0
- Phenylalanine metabolism: 2, 2
- superpathway of chorismate metabolism: 2, 1
- Starch and sucrose metabolism: 2, 1
- Glutathione metabolism: 2, 2
- adenosylcobalamin biosynthesis II (aerobic): 2, 1
- Vitamin B6 metabolism: 2, 3
- long-chain fatty acid activation: 2, 1
- Cell Envelope Biosynthesis: 2, 0
- Caffeine metabolism: 2, 0
- Lipid A-core biosynthesis (E. coli K-12): 2, 0
- (aminomethyl)phosphonate degradation: 1, 1
- Transport, extracellular: 1, 1
- Cysteine Metabolism: 1, 1
- Transport, Vacuolar: 1, 0
- Purine and Pyrimidine Biosynthesis: 1, 2
- Peptidoglycan Metabolism: 1, 1
- Aminobenzoate degradation: 1, 1
- Synthesis and degradation of ketone bodies: 1, 1
- Lysine degradation: 1, 0
- Galactose metabolism: 1, 2
- Oxidoreduction of electron transfer metabolites: 1, 9
- rubber biosynthesis: 1, 1
- Fructose and mannose metabolism: 1, 1
- Butanoate metabolism: 1, 1
- aerobic respiration I (cytochrome c): 1, 1
- Carbon fixation in photosynthetic organisms: 1, 2
- Central Metabolism: 1, 4
- Pentose and glucuronate interconversions: 1, 1
- Channel-type facilitator: 1, 1
- Styrene degradation: 1, 1
- trehalose biosynthesis I: 1, 1
- Nucleotide Metabolism: 1, 1
- superpathway of histidine, purine, and pyrimidine biosynthesis: 1, 2
- Tryptophan metabolism: 1, 1
- Fatty acid activation: 1, 1
- Glycerolipid metabolism: 1, 1
- Nucleotide Salvage Pathway: 1, 0
- Threonine and Lysine Metabolism: 1, 0
- Valine, leucine, and isoleucine metabolism: 1, 0
- superpathway of (Kdo)2-lipid A biosynthesis: 1, 0
- L-isoleucine degradation I: 1, 0
- L-leucine degradation I: 1, 0
- Sulfur metabolism: 1, 0
- Toluene degradation: 1, 0
- Fatty Acid Metabolism: 1, 0
- Fatty acid synthesis: 1, 0
- 1,3-propanediol biosynthesis (engineered): 1, 0
- Teichoic acid biosynthesis: 1, 0
- D-Alanine metabolism: 1, 0
- L-lysine biosynthesis I: 1, 0

Biomass reaction GramNegativeBiomass auto biomass: 35.5403 H2O + 40.1102 ATP + 0.00309647 NAD + 0.00309647 NADP + 0.00309647 CoA + 0.00309647 FAD + 0.00309647 Pyridoxal phosphate + 0.00309647 S-Adenosyl-L-methionine + 0.219088 L-Glutamate + 0.00309647 Heme + 0.00309647 Mn2+ + 0.50987 Glycine + 0.00309647 Zn2+ + 0.427934 L-Alanine + 0.135407 GTP + 0.285438 L-Lysine + 0.200831 L-Aspartate + 0.00309647 GSH + 0.00309647 Sulfate + 0.246697 L-Arginine + 0.0841036 CTP + 0.219088 L-Glutamine + 0.179456 L-Serine + 0.00309647 TPP + 0.00309647 Cu2+ + 0.127801 L-Methionine + 0.0908319 UTP + 0.00309647 Ca2+ + 0.0472019 L-Tryptophan + 0.154519 L-Phenylalanine + 0.120677 L-Tyrosine + 0.0761465 L-Cysteine + 0.00309647 Tetrahydrofolate + 0.00309647 Cl- + 0.375389 L-Leucine + 0.01881 dATP + 0.00309647 Putrescine + 0.0792636 L-Histidine + 0.184355 L-Proline + 0.200831 L-Asparagine + 0.00309647 Co2+ + 0.352233 L-Valine + 0.211073 L-Threonine + 0.00309647 Calomide + 0.00309647 10-Formyltetrahydrofolate + 0.00309647 K+ + 0.00309647 Riboflavin + 0.0132343 dGTP + 0.00309647 Mg + 0.00309647 Spermidine + 0.241799 L-Isoleucine + 0.00309647 5-Methyltetrahydrofolate + 0.0132343 dCTP + 0.01881 TTP + 0.00309647 Siroheme + 0.0250106 Bactoprenyl diphosphate + 0.00309647 Fe2+ + 0.00309647 fe3 + 0.00309647 ACP + 0.00309647 2-Demethylmenaquinone 8 + 0.0250106 core oligosaccharide lipid A + 0.00309647 Menaquinone 8 + 0.010648 phosphatidylethanolamine dioctadecanoyl + 0.010648 Phosphatidylglycerol dioctadecanoyl + 0.00309647 Ubiquinone-8 + 0.0250106 Peptidoglycan polymer (n subunits) + 0.010648 Diisoheptadecanoylphosphatidylethanolamine + 0.010648 Dianteisoheptadecanoylphosphatidylethanolamine + 0.010648 Diisoheptadecanoylphosphatidylglycerol + 0.010648 Dianteisoheptadecanoylphosphatidylglycerol + 0.010648 Stearoylcardiolipin (B. subtilis) + 0.010648 Isoheptadecanoylcardiolipin (B. subtilis) + 0.010648 Anteisoheptadecanoylcardiolipin (B. subtilis) + Protein biosynthesis + DNA replication + RNA transcription => 40 ADP + 39.9969 Phosphate + 0.484607 PPi + 40 H+ + 0.00309647 Dimethylbenzimidazole + 0.00309647 Cobinamide + Biomass + 0.00309647 apo-ACP + 0.0250106 Peptidoglycan polymer (n-1 subunits)